# AMPK signaling pathway - Phodopus roborovskii (desert hamster)
KEGG pathway prob04152
Organism: Phodopus roborovskii (desert hamster) (Eukaryotes > Animals > Mammals > Rodents)
Derived from the reference map by orthology, which does not show that the pathway is active here.
Class: Environmental Information Processing > Signal transduction

Interactions and regulation (reference wiring, genes placed by orthology):
* beta-D-Fructose 2,6-bisphosphate activates Pfkl/Pfkm/Pfkp.
* beta-D-Fructose 2,6-bisphosphate inhibits Fbp2/Fbp1.
* Hnf4a induces expression of G6pc1/G6pc3/G6pc2 and Pck1/Pck2.
* Lep activates Lepr.
* Map3k7 activates Prkaa1 group (Prkaa1, Prkaa2, Prkab1, Prkab2, Prkag1, Prkag3, Prkag2) by phosphorylation.
* Prkaa1 group inhibits Elavl1.
* Prkaa1 group activates Pfkfb1 group (Pfkfb1, Pfkfb2, Pfkfb3, Pfkfb4), Eef2k, Ppargc1a, Mlycd and the complex of Tsc1 + Tsc2 by phosphorylation.
* Prkaa1 group inhibits Crtc2, Gys2/Gys1/127215592 [GYS], 127238774 [LIPE], Hmgcr, Acacb, Acaca, Mtor/Rptor/Akt1s1, Tbc1d1 and Cftr by phosphorylation.
* Prkaa1 group indirectly activates Cd36.
* Prkaa1 group indirectly inhibits Srebf1.
* Crtc2 induces expression of Pck1/Pck2 and Ppargc1a.
* Elavl1 activates Ccnd1 and Ccna1/Ccna2.
* Ppargc1a changes state to Ppargc1a.
* Ppargc1a induces expression of Slc2a4.
* Tbc1d1 inhibits Rab2a group (Rab2a, Rab8a, Rab10, Rab11b, Rab14).
* Rab2a group activates Slc2a4.
* Srebf1 induces expression of Fasn, Acaca and Scd5 group (Scd5, 127233253 [SCD], 127233254 [SCD], 127233255 [SCD], 127233529 [SCD], 127233532 [SCD]).
* The complex of Tsc1 + Tsc2 inhibits Rheb.
* Rheb activates Mtor/Rptor/Akt1s1.
* Mtor/Rptor/Akt1s1 activates Rps6kb1/Rps6kb2 and Pparg.
* Mtor/Rptor/Akt1s1 inhibits Eif4ebp1 and Ulk1.
* Creb1 group (Creb1, Creb3l2, Creb3l3, Creb3l1, Creb3, Creb3l4, Creb5, 127217490 [CREB3]) binds Crtc2.
* Adipoq activates Adipor2/Adipor1.
* Adipor2/Adipor1 indirectly activates Calcium cation.
* Calcium cation activates Camkk2.
* Camkk2 activates Prkaa1 group by phosphorylation.
* Adra1a indirectly activates Prkaa1 group.
* The complex of Strada/Stradb + Cab39/Cab39l/127226335 [CAB39] + Stk11 activates Prkaa1 group by phosphorylation.
* NAD+ activates Sirt1.
* Foxo1/Foxo3 changes state to Foxo1/Foxo3.
* Cidea inhibits Prkaa1 group.
* Malonyl-CoA inhibits Cpt1a/Cpt1b/Cpt1c.
* Igf1 activates Igf1r.
* Igf1r activates Irs1 group (Irs1, Irs2, Irs4, 127237201 [IRS3]).
* Irs1 group activates Pik3cd group (Pik3cd, Pik3ca, Pik3cb, Pik3r2, Pik3r1, Pik3r3).
* Pik3cd group activates Phosphatidylinositol-3,4,5-trisphosphate.
* Phosphatidylinositol-3,4,5-trisphosphate activates Pdpk1.
* Pdpk1 activates Akt3/Akt1/Akt2 by phosphorylation.
* Akt3/Akt1/Akt2 inhibits the complex of Tsc1 + Tsc2.
* Insr activates Irs1 group.

Genes:
* Hmgcr (127221099): 3-hydroxy-3-methylglutaryl-Coenzyme A reductase [K00021; EC 1.1.1.34]
* Scd5 (127232421): LOW QUALITY PROTEIN: stearoyl-CoA desaturase 5 [K00507; EC 1.14.19.1]
* 127233253: stearoyl-CoA desaturase 2 [K00507; EC 1.14.19.1]
* 127233254: acyl-CoA desaturase 1 [K00507; EC 1.14.19.1]
* 127233255: acyl-CoA desaturase 3 [K00507; EC 1.14.19.1]
* 127233529: stearoyl-CoA desaturase 4 [K00507; EC 1.14.19.1]
* 127233532: stearoyl-CoA desaturase 2-like [K00507; EC 1.14.19.1]
* Fasn (127220557): fatty acid synthase [K00665; EC 2.3.1.85]
* Gys2 (127213091): glycogen [starch] synthase, liver [K00693; EC 2.4.1.11]
* Gys1 (127213697): glycogen [starch] synthase, muscle [K00693; EC 2.4.1.11]
* 127215592: LOW QUALITY PROTEIN: glycogen [starch] synthase, liver-like [K00693; EC 2.4.1.11]
* Pfkl (127224156): ATP-dependent 6-phosphofructokinase, liver type isoform X1 [K00850; EC 2.7.1.11]
* Pfkm (127226018): ATP-dependent 6-phosphofructokinase, muscle type isoform X1 [K00850; EC 2.7.1.11]
* Pfkp (127229794): ATP-dependent 6-phosphofructokinase, platelet type isoform X1 [K00850; EC 2.7.1.11]
* Pik3cd (127213428): phosphatidylinositol 4,5-bisphosphate 3-kinase catalytic subunit delta isoform [K00922; EC 2.7.1.153]
* Pik3ca (127223328): phosphatidylinositol 4,5-bisphosphate 3-kinase catalytic subunit alpha isoform isoform X1 [K00922; EC 2.7.1.153]
* Pik3cb (127238024): phosphatidylinositol 4,5-bisphosphate 3-kinase catalytic subunit beta isoform [K00922; EC 2.7.1.153]
* G6pc1 (127216693): glucose-6-phosphatase catalytic subunit 1 [K01084; EC 3.1.3.9]
* G6pc3 (127217401): glucose-6-phosphatase 3 [K01084; EC 3.1.3.9]
* G6pc2 (127221880): glucose-6-phosphatase 2 [K01084; EC 3.1.3.9]
* Pfkfb3 (127229822): 6-phosphofructo-2-kinase/fructose-2, 6-bisphosphatase 3 isoform X1 [K01103; EC 2.7.1.105, 3.1.3.46]
* Mlycd (127234414): malonyl-CoA decarboxylase, mitochondrial [K01578; EC 4.1.1.9]
* Pck1 (127222798): phosphoenolpyruvate carboxykinase, cytosolic [GTP] [K01596; EC 4.1.1.32]
* Pck2 (127230385): phosphoenolpyruvate carboxykinase [GTP], mitochondrial [K01596; EC 4.1.1.32]
* Acacb (127215967): acetyl-CoA carboxylase 2 [K01946; EC 6.4.1.2, 6.3.4.14, 2.1.3.15]
* Pik3r2 (127217216): phosphatidylinositol 3-kinase regulatory subunit beta [K02649]
* Pik3r1 (127220972): phosphatidylinositol 3-kinase regulatory subunit alpha [K02649]
* Pik3r3 (127225197): phosphatidylinositol 3-kinase regulatory subunit gamma isoform X1 [K02649]
* 127215539: serine/threonine-protein phosphatase 2A regulatory subunit A [K03456]
* Ppp2r1b (127231727): serine/threonine-protein phosphatase 2A 65 kDa regulatory subunit A beta isoform [K03456]
* 127239066: serine/threonine-protein phosphatase 2A regulatory subunit A [K03456]
* Fbp2 (127229132): fructose-1,6-bisphosphatase isozyme 2 [K03841; EC 3.1.3.11]
* Fbp1 (127229133): fructose-1,6-bisphosphatase 1 [K03841; EC 3.1.3.11]
* Adra1a (127230240): alpha-1A adrenergic receptor isoform X1 [K04135]
* Ppp2r2d (127228482): serine/threonine-protein phosphatase 2A 55 kDa regulatory subunit B delta isoform [K04354]
* Ppp2r2a (127230233): serine/threonine-protein phosphatase 2A 55 kDa regulatory subunit B alpha isoform isoform X1 [K04354]
* Ppp2r2c (127233639): protein phosphatase 2, regulatory subunit B, gamma isoform X1 [K04354]
* Ppp2r2b (127234114): serine/threonine-protein phosphatase 2A 55 kDa regulatory subunit B beta isoform isoform X1 [K04354]
* Ppp2ca (127219312): serine/threonine-protein phosphatase 2A catalytic subunit alpha isoform [K04382; EC 3.1.3.16]
* Ppp2cb (127220412): serine/threonine-protein phosphatase 2A catalytic subunit beta isoform [K04382; EC 3.1.3.16]
* Map3k7 (127224461): mitogen-activated protein kinase kinase kinase 7 isoform X1 [K04427; EC 2.7.11.25]
* Akt3 (127223664): RAC-gamma serine/threonine-protein kinase isoform X1 [K04456; EC 2.7.11.1]
* Akt1 (127231187): RAC-alpha serine/threonine-protein kinase [K04456; EC 2.7.11.1]
* Akt2 (127239025): RAC-beta serine/threonine-protein kinase [K04456; EC 2.7.11.1]
* Ccnd1 (127228599): G1/S-specific cyclin-D1 [K04503]
* Insr (127237189): insulin receptor isoform X1 [K04527; EC 2.7.10.1]
* Rps6kb1 (127224001): ribosomal protein S6 kinase beta-1 isoform X1 [K04688; EC 2.7.11.1]
* Rps6kb2 (127228636): ribosomal protein S6 kinase beta-2 [K04688; EC 2.7.11.1]
* Cftr (127215341): cystic fibrosis transmembrane conductance regulator [K05031; EC 5.6.1.6]
* Lepr (127224980): leptin receptor [K05062]
* Igf1r (127238044): insulin-like growth factor 1 receptor [K05087; EC 2.7.10.1]
* Lep (127215470): leptin [K05424]
* Igf1 (127237898): insulin-like growth factor 1 [K05459]
* Creb1 (127226375): cyclic AMP-responsive element-binding protein 1 isoform X1 [K05870]
* Cd36 (127214375): platelet glycoprotein 4 [K06259]
* Pdpk1 (127219578): 3-phosphoinositide-dependent protein kinase 1 isoform X1 [K06276; EC 2.7.11.1]
* Ccna1 (127216336): cyclin-A [K06627]
* Ccna2 (127223314): cyclin-A [K06627]
* Irs2 (127220248): insulin receptor substrate 2 [K07187]
* 127238774: hormone-sensitive lipase [K07188; EC 3.1.1.79]
* Slc2a4 (127219033): solute carrier family 2, facilitated glucose transporter member 4 [K07191]
* Srebf1 (127219200): sterol regulatory element-binding protein 1 isoform X1 [K07197]
* Prkaa1 (127220610): 5'-AMP-activated protein kinase catalytic subunit alpha-1 [K07198; EC 2.7.11.31]
* Prkaa2 (127224997): 5'-AMP-activated protein kinase catalytic subunit alpha-2 [K07198; EC 2.7.11.31]
* Prkab1 (127216002): 5'-AMP-activated protein kinase subunit beta-1 [K07199]
* Prkab2 (127233006): 5'-AMP-activated protein kinase subunit beta-2 isoform X1 [K07199]
* Prkag1 (127226041): 5'-AMP-activated protein kinase subunit gamma-1 [K07200]
* Prkag3 (127226445): 5'-AMP-activated protein kinase subunit gamma-3 [K07200]
* Prkag2 (127235796): 5'-AMP-activated protein kinase subunit gamma-2 isoform X1 [K07200]
* Foxo1 (127216298): forkhead box protein O1 [K07201]
* Ppargc1a (127213598): peroxisome proliferator-activated receptor gamma coactivator 1-alpha isoform X1 [K07202]
* Mtor (127213510): serine/threonine-protein kinase mTOR [K07203; EC 2.7.11.1]
* Rptor (127220055): regulatory-associated protein of mTOR [K07204]
* Eif4ebp1 (127220381): eukaryotic translation initiation factor 4E-binding protein 1 [K07205]
* Tsc1 (127222678): hamartin isoform X1 [K07206]
* Tsc2 (127219556): tuberin isoform X1 [K07207]
* Rheb (127235802): GTP-binding protein Rheb [K07208]
* Hnf4a (127224047): hepatocyte nuclear factor 4-alpha [K07292]
* Adipoq (127227011): adiponectin [K07296]
* Adipor2 (127236224): adiponectin receptor protein 2 [K07297]
* Adipor1 (127236321): adiponectin receptor protein 1 [K07297]
* Stk11 (127216634): serine/threonine-protein kinase STK11 isoform X1 [K07298; EC 2.7.11.1]
* Camkk2 (127216076): calcium/calmodulin-dependent protein kinase kinase 2 [K07359; EC 2.7.11.17]
* Rab2a (127231683): Ras-related protein Rab-2A [K07877]
* Rab14 (127222818): Ras-related protein Rab-14 [K07881]
* Rab8a (127217264): ras-related protein Rab-8A [K07901]
* Rab10 (127220057): Ras-related protein Rab-10 [K07903]
* Rab11b (127217791): Ras-related protein Rab-11B [K07905]
* Strada (127218122): STE20-related kinase adapter protein alpha isoform X1 [K08271]
* 127226335: calcium binding protein 39 [K08272]
* Cab39 (127226525): calcium binding protein 39 [K08272]
* Cab39l (127230321): calcium binding protein 39 [K08272]
* Eef2k (127228274): eukaryotic elongation factor 2 kinase isoform X1 [K08292; EC 2.7.11.20]
* Pparg (127236259): peroxisome proliferator-activated receptor gamma isoform X1 [K08530]
* Cpt1a (127228604): carnitine O-palmitoyltransferase 1, liver isoform [K08765; EC 2.3.1.21]
* Creb5 (127235522): LOW QUALITY PROTEIN: cyclic AMP-responsive element-binding protein 5 [K09047]
* Creb3l2 (127214253): cyclic AMP-responsive element-binding protein 3-like protein 2 isoform X1 [K09048]
* Creb3l3 (127216557): cyclic AMP-responsive element-binding protein 3-like protein 3 isoform X1 [K09048]
* 127217490: cyclic AMP-responsive element-binding protein 3-like protein 2 [K09048]
* Creb3l1 (127222230): cyclic AMP-responsive element-binding protein 3-like protein 1 isoform X1 [K09048]
* Creb3 (127224594): cyclic AMP-responsive element-binding protein 3 [K09048]
* Creb3l4 (127232866): cyclic AMP-responsive element-binding protein 3-like protein 4 isoform X1 [K09048]
* Foxo3 (127215176): forkhead box protein O3 [K09408]
* Acaca (127221108): acetyl-CoA carboxylase 1 [K11262; EC 6.4.1.2, 6.3.4.14, 2.1.3.15]
* Sirt1 (127224056): NAD-dependent protein deacetylase sirtuin-1 [K11411; EC 2.3.1.286]
* Ppp2r3b (127213018): serine/threonine-protein phosphatase 2A regulatory subunit B'' [K11583]
* Ppp2r3c (127230591): serine/threonine-protein phosphatase 2A regulatory subunit B'' [K11583]
* Ppp2r3a (127237839): serine/threonine-protein phosphatase 2A regulatory subunit B'' [K11583]
* Ppp2r5a (127223945): serine/threonine-protein phosphatase 2A regulatory subunit B' [K11584]
* Ppp2r5b (127228742): serine/threonine-protein phosphatase 2A regulatory subunit B' [K11584]
* Ppp2r5e (127230698): serine/threonine-protein phosphatase 2A regulatory subunit B' [K11584]
* Ppp2r5c (127231146): serine/threonine-protein phosphatase 2A regulatory subunit B' [K11584]
* Ppp2r5d (127236795): serine/threonine-protein phosphatase 2A regulatory subunit B' [K11584]
* Elavl1 (127237271): ELAV-like protein 1 [K13088]
* Irs1 (127226500): insulin receptor substrate 1 [K16172]
* Akt1s1 (127213931): proline-rich AKT1 substrate 1 isoform X1 [K16184]
* Crtc2 (127232977): CREB-regulated transcription coactivator 2 isoform X1 [K16333]
* 127237201: insulin receptor substrate 1 [K17445]
* Irs4 (127217141): insulin receptor substrate 4 [K17446]
* Stradb (127226339): STE20-related kinase adapter protein beta isoform X1 [K17532]
* Tbc1d1 (127213587): TBC1 domain family member 1 [K18341]
* Pfkfb1 (127217948): 6-phosphofructo-2-kinase/fructose-2, 6-bisphosphatase 1 isoform X1 [K19028; EC 2.7.1.105, 3.1.3.46]
* Pfkfb2 (127236328): 6-phosphofructo-2-kinase/fructose-2, 6-bisphosphatase 2 isoform X1 [K19029; EC 2.7.1.105, 3.1.3.46]
* Pfkfb4 (127236247): 6-phosphofructo-2-kinase/fructose-2, 6-bisphosphatase 4 isoform X1 [K19030; EC 2.7.1.105, 3.1.3.46]
* Cpt1b (127225959): carnitine O-palmitoyltransferase 1, muscle isoform [K19523; EC 2.3.1.21]
* Cpt1c (127213870): carnitine O-palmitoyltransferase 1, brain isoform [K19524; EC 2.3.1.21]
* Ulk1 (127215928): serine/threonine-protein kinase ULK1 [K21357; EC 2.7.11.1]
* Cidea (127234307): cell death activator CIDE-A [K25893]
